Hydrogen sulfide biosynthesis in Tsukamurella sputi

Class: Sulfur metabolism. Proteins placed by automatic annotation (unreviewed entries).

Sub-pathway: sulfite from sulfate
Step 1 of 3: sulfate adenylyltransferase (EC 2.7.7.4); adenylyl-sulfate kinase (EC 2.7.1.25). Genes: cysC (FK268_13125, A0A5C5RKL5), cysC (FK268_05015, A0A5C5RWJ0)
  sulfate + ATP + H(+) = adenosine 5'-phosphosulfate + diphosphate [RHEA:18133]
  adenosine 5'-phosphosulfate + ATP = 3'-phosphoadenylyl sulfate + ADP + H(+) [RHEA:24152]
